# Tp4g16280 targets

Organism: Thellungiella parvula
Source: PlantRegMap
Method: promoter motif matches that lie in conserved elements or pass the FunTFBS conservation filter

Targets with a functional binding site (FunTFBS) (12):
Tp6g30560, Tp6g23750, Tp1g34670, Tp6g31810, Tp6g04530, Tp7g05190, Tp2g23810, Tp1g13990, Tp3g02000, Tp1g40550, Tp5g22250, Tp1g21920

Targets with a motif in a conserved element (74):
Tp1g00590 Tp1g03710 Tp1g08720 Tp1g10700 Tp1g11920 Tp1g12650 Tp1g13160 Tp1g14380 Tp1g14390 Tp1g17000 Tp1g18320 Tp1g20870 Tp1g23610 Tp1g23740 Tp1g26370 Tp1g33770 Tp1g37650 Tp2g11670 Tp2g24180 Tp2g24590 Tp2g24620 Tp2g26640 Tp2g27220 Tp2g27590 Tp2g30300
Tp3g01170 Tp3g02780 Tp3g12060 Tp3g13720 Tp3g15750 Tp3g22700 Tp3g23430 Tp4g00520 Tp4g01250 Tp4g18310 Tp4g23040 Tp4g24860 Tp5g00290 Tp5g03430 Tp5g04540 Tp5g04870 Tp5g04880 Tp5g10460 Tp5g11660 Tp5g11810 Tp5g14010 Tp5g14900 Tp5g15240 Tp5g29360 Tp6g19860
Tp6g20140 Tp6g24070 Tp6g24580 Tp6g24910 Tp6g25420 Tp6g25750 Tp6g25760 Tp6g25780 Tp6g27350 Tp6g30630 Tp6g31230 Tp6g33320 Tp6g33330 Tp6g34540 Tp7g10480 Tp7g16510 Tp7g16790 Tp7g21470 Tp7g22210 Tp7g24310 Tp7g26760 Tp7g28480 Tp7g28810 Tp7g36560
